A KEGG organism pathway
Organism: Streptomyces harbinensis (Prokaryotes > Bacteria > Actinomycetota > Streptomyces)
Derived from the reference map by orthology, which does not show that the pathway is active here.
Only part of this genome's gene assignments is listed here.

Genes
- HUT13_13560: peptidylprolyl isomerase [K03767; EC 5.2.1.8]
- HUT13_14080: peptidylprolyl isomerase [K03767; EC 5.2.1.8]

The pathway described above: Viral life cycle - HIV-1 - Streptomyces harbinensis
KEGG pathway shar03250
Class: Genetic Information Processing > Information processing in viruses
